# LOC103843783 targets

Organism: Brassica rapa
Source: PlantRegMap
Method: promoter motif matches that lie in conserved elements or pass the FunTFBS conservation filter

Targets with a functional binding site (FunTFBS) (159):
LOC103828506, LOC103827615, LOC103858127, LOC103864462, LOC103863311, LOC103855124, LOC103827938, LOC103855962, LOC103829480, LOC103844603, LOC103837738, LOC103836841, LOC103864006, LOC103873001, LOC103842450, LOC103851314, LOC103871885, LOC103864244, LOC103847508, LOC103873509, LOC103850799, LOC103827533, LOC103843043, LOC103847085, LOC103871578,
LOC103864319, LOC103829453, LOC103846686, LOC103828962, LOC103846578, LOC103856991, LOC103867183, LOC103832835, LOC103855689, LOC103847086, LOC103870083, LOC103849062, LOC103862122, LOC103827597, LOC103831909, LOC103854427, LOC103875460, LOC103868560, LOC103869148, LOC103842455, LOC103835366, LOC103828476, LOC103859512, LOC103849383, LOC103854624,
LOC103833650, LOC103869740, LOC103857911, LOC103866700, LOC103864392, LOC103830464, LOC103863026, LOC103840347, LOC103853973, LOC103846860, LOC103834759, LOC103849162, TRNAE-UUC, LOC103871274, LOC103842632, LOC103852551, LOC103831911, LOC103833664, LOC103867468, LOC103831892, LOC103862123, LOC103829223, LOC103846980, LOC103868205, LOC103855845,
LOC103840811, LOC103842477, LOC103831954, LOC103856834, LOC103828961, LOC103872288, LOC103860920, LOC103853440, LOC103846909, LOC103862654, LOC103860328, LOC103832563, LOC103849031, LOC103869669, LOC103868701, LOC103839629, LOC103872938, LOC103831895, LOC103865496, LOC103842822, LOC103836739, LOC103837585, LOC103868290, LOC103865941, LOC103827616,
LOC103874821, LOC103872811, LOC103866186, LOC103875025, LOC103867571, LOC103841287, LOC103865677, LOC103841767, LOC103866031, LOC103871886, LOC103832228, LOC103866460, LOC103869339, LOC103856042, LOC103860410, LOC103859719, LOC103832013, LOC103865589, LOC103854133, LOC103833187, LOC103866674, LOC103856952, LOC103862440, LOC103843974, LOC103834920,
LOC103843972, LOC103842441, LOC103865588, LOC103847008, LOC103842454, LOC103850406, LOC103869200, LOC103855172, LOC103854821, LOC103834240, LOC103839604, LOC103870104, LOC103854098, LOC103844622, LOC103866896, LOC103862306, LOC103844644, LOC103849484, LOC103839968, LOC103871996, LOC103838394, LOC103873476, LOC103873237, LOC103858031, LOC103832804,
LOC103834828, LOC103869332, LOC103866225, LOC103840805, LOC103866623, LOC103869713, LOC103858760, LOC103828538, LOC103840238

Targets with a motif in a conserved element (567):
LOC103839511, LOC103864270, LOC103862372, LOC103828155, LOC103851319, LOC103859180, LOC103874221, LOC103828995, LOC103871481, LOC103856148, LOC103846293, LOC103846109, LOC103829369, LOC103845247, LOC103866370, LOC103857128, LOC103845265, LOC103874455, LOC103865520, LOC103836454, LOC103837511, LOC103855636, LOC103875260, LOC103870533, LOC103866935,
LOC103836159, LOC103867588, LOC103847713, LOC103828213, LOC103837876, LOC103862049, LOC103842117, LOC103866365, LOC103837369, LOC103868849, LOC103830178, LOC103861261, LOC103870658, LOC103875259, LOC103866930, LOC103844400, LOC103836455, LOC103851194, LOC103840845, LOC103859699, LOC103859288, LOC103837332, LOC103866282, LOC103852792, LOC103845888,
LOC103865283, LOC103859325, LOC103846843, LOC103859024, LOC103850953, LOC103875054, LOC103854862, LOC103871371, LOC103851184, LOC103832333, LOC103873014, LOC103846389, LOC103866772, MIR5719, LOC103865678, LOC103864688, LOC103860999, LOC103828682, LOC103837187, LOC103837669, LOC103852676, LOC103850620, LOC103850744, LOC103834253, LOC103867830,
LOC103866115, LOC103870810, LOC103859547, LOC103865796, LOC103872090, LOC103842785, LOC103850862, LOC103849719, LOC103835526, LOC103868731, LOC103830281, LOC103831588, LOC103855131, LOC103864187, LOC103855242, LOC103862977, LOC103871526, LOC103856744, LOC103842484, LOC103839501, LOC103846490, LOC103874022, LOC103856545, LOC103865828, LOC103851136,
LOC103860037, LOC103846409, LOC103845271, LOC103855617, LOC103850513, LOC103861041, LOC103859653, LOC103860084, LOC103835733, LOC103854137, LOC103859996, LOC103854213, LOC103851798, LOC103859706, LOC103853336, LOC103854863, LOC103829602, LOC103870577, LOC103871434, LOC103871895, LOC103851799, LOC103870207, LOC103866280, LOC103846579, LOC103845836,
LOC103831868, LOC103827924, LOC103849359, LOC103875379, LOC103855882, LOC103874363, LOC103860359, LOC103837871, LOC103843859, LOC103833347, LOC103869829, LOC103869485, TRNAV-UAC, LOC103843674, LOC103851385, LOC103845185, LOC103859596, LOC103845248, LOC103836400, LOC103875416, LOC103855704, LOC103855408, LOC103860642, LOC103842588, LOC103871151,
LOC103863414, LOC103871255, LOC103842324, LOC103841732, LOC103873950, LOC103869694, LOC103862978, LOC103865235, TRNAK-UUU, LOC103846520, LOC103858115, LOC103830755, LOC103854580, LOC103843190, LOC103842306, LOC103844092, LOC103863418, LOC103866931, LOC103848046, LOC103860007, LOC103859821, TRNAV-AAC, LOC103832101, LOC103861632, LOC103836910,
LOC103834428, LOC103843054, LOC103867512, LOC103868951, LOC103836129, LOC103865598, LOC103846873, LOC103850250, LOC103864256, LOC103835676, LOC103865723, LOC103844268, LOC103870223, LOC103836467, LOC103845804, LOC103872434, LOC103853779, LOC103844015, LOC103843816, LOC103870895, LOC103841740, TRNAS-CGA, LOC103837370, LOC103833957, LOC103870277,
LOC103853005, LOC103840224, LOC103854273, LOC103845250, LOC103842116, LOC103845111, LOC103831147, LOC103855197, LOC103859582, LOC103869412, LOC103850356, LOC103842541, TRNAC-GCA, LOC103871628, LOC103870780, LOC103841933, LOC103836128, LOC103846035, LOC103847366, LOC103861294, LOC103839051, LOC103872275, LOC103830397, LOC103844699, LOC103841916,
LOC103869699, LOC103863193, LOC103844310, LOC103858854, LOC103866448, LOC103867244, LOC103868925, TRNAA-UGC, LOC103872404, LOC103850985, LOC103842355, LOC103833912, LOC103837868, LOC103832353, LOC103837365, LOC103873224, LOC103856085, LOC103855939, LOC103865917, LOC103845143, LOC103847205, LOC103871373, LOC103850415, LOC103847296, LOC103865722,
LOC103867135, LOC103834426, LOC103842896, LOC103834020, LOC103828172, LOC103853592, LOC103845623, LOC103873768, LOC103843002, LOC103846374, LOC103832225, LOC103831720, LOC103838652, LOC103846018, LOC103840571, LOC103860058, LOC103849727, LOC103835147, LOC103872793, LOC103859808, LOC103844558, LOC103856784, LOC103830295, LOC103851970, LOC103843500,
LOC103828169, TRNAQ-CUG, LOC103857686, LOC103827626, LOC103847119, LOC103866973, LOC103855136, LOC103828592, LOC103842377, LOC103848569, LOC103848816, LOC103858876, LOC103862813, LOC103867948, LOC103828545, LOC103866828, LOC103829841, LOC103836982, LOC103850074, LOC103868409, LOC103863604, LOC103862904, LOC103866190, LOC103871592, LOC103874198,
LOC103864449, LOC103854751, LOC103865027, LOC103843434, LOC103867514, LOC103870468, TRNAS-GCU, LOC103850575, LOC103847558, LOC103830492, LOC103833987, LOC103870778, LOC103835288, LOC103870811, LOC103856074, LOC103872745, LOC103829151, LOC103864713, LOC103872088, LOC103863416, LOC103831682, LOC103866366, LOC103866559, LOC103845911, LOC103859132,
LOC103848914, LOC103834158, LOC103859616, LOC103855534, LOC103836952, LOC103836907, LOC103863374, LOC103828188, LOC103857924, LOC103832215, LOC103873398, LOC103842980, LOC103857310, LOC103835351, LOC103829368, LOC103832397, LOC103856708, TRNAL-UAG, LOC103855407, LOC103839105, LOC103873205, LOC103861663, LOC103846468, LOC103844789, LOC103827508,
LOC103844014, LOC103871453, LOC103852360, LOC103833739, LOC103867877, LOC103837367, LOC103850998, LOC103834439, LOC103855811, LOC103854362, LOC103867058, LOC103854349, LOC103830172, LOC103850053, LOC103851838, LOC103840453, LOC103844401, LOC103830761, LOC103840802, LOC103831648, LOC103868724, LOC103845023, LOC103838776, LOC103870511, LOC103832065,
LOC103873982, LOC103864242, LOC103864265, LOC103860312, LOC103861247, LOC103871200, LOC103869515, LOC103864263, LOC103840718, LOC103855693, LOC103871013, LOC103847595, TRNAR-ACG, LOC103846968, LOC103831053, LOC103852146, LOC103835800, LOC103850798, LOC103866360, LOC103863504, LOC103831595, LOC103831997, LOC103843649, LOC103847419, LOC103852717,
LOC103874931, LOC103870873, LOC103854661, LOC103866152, LOC103856689, LOC103830370, LOC103832441, LOC103857802, LOC103853178, LOC103870376, LOC103828594, LOC103831704, LOC103873006, LOC103839449, LOC103837667, LOC103832540, LOC103847175, LOC103847555, LOC103828120, LOC103859705, LOC103851571, LOC103834440, LOC103827676, LOC103872970, LOC103855641,
LOC103856268, LOC103855195, LOC103830654, LOC103832461, LOC103835101, LOC103864699, LOC103869034, LOC103858237, LOC103843464, LOC103874210, LOC103857776, LOC103843266, LOC103859543, TRNAT-AGU, LOC103875119, LOC103853317, LOC103852899, LOC103847541, LOC103832772, LOC103842304, LOC103831683, LOC103832170, LOC103863997, LOC103847241, LOC103866193,
LOC103858891, LOC103854940, LOC103855618, LOC103851570, LOC103860950, LOC103831803, LOC103828597, LOC103862481, LOC103850804, LOC103856155, LOC103830704, LOC103848172, LOC103860832, LOC103854252, TRNAT-UGU, LOC103837129, LOC103848644, LOC103866932, LOC103836508, LOC103858432, LOC103858142, LOC103871569, LOC103850572, LOC103841818, LOC103869980,
LOC103859688, LOC103831078, LOC103831258, LOC103855880, LOC103830175, LOC103863405, LOC103857402, TRNAP-CGG, LOC103872554, LOC103868926, LOC103831542, LOC103839780, LOC103868387, LOC103867230, LOC103841754, LOC103842508, LOC103836469, LOC103832352, LOC103852670, LOC103838237, LOC103846760, LOC103855791, LOC103853947, LOC103828329, LOC103843329,
LOC103867521, LOC103843684, LOC103863397, LOC103851301, LOC103846395, LOC103842517, LOC103847317, LOC103874316, LOC103840621, LOC103835067, LOC103858407, LOC103834156, LOC103829989, LOC103851837, LOC103833790, LOC103875164, LOC103844738, LOC103831756, LOC103843433, LOC103838606, LOC103837936, LOC103835831, LOC103853859, LOC103829085, LOC103842762,
LOC103867060, LOC103831268, LOC103859418, LOC103832807, LOC103834172, LOC103863465, LOC103855932, LOC103837571, LOC103873726, LOC103847982, LOC103859054, LOC103856943, LOC103872304, LOC103830078, LOC103863678, LOC103861927, LOC103869925, LOC103863469, LOC103850821, LOC103872712, LOC103867141, LOC103869042, LOC103836506, LOC103839189, LOC103860875,
LOC103870734, LOC103836198, LOC103841935, LOC103831544, LOC103873808, LOC103847670, LOC103874233, LOC103862976, LOC103844091, LOC103860478, LOC103851032, LOC103859287, LOC103856886, LOC103857198, LOC103840704, LOC103833928, LOC103861118

Product: ethylene-responsive transcription factor ERF023-like
